Organism: Micrococcus luteus NCTC 2665. Proteins placed by automatic annotation (unreviewed entries).

Member: tRNA-guanosine(34) preQ1 transglycosylase (EC 2.4.2.29). Genes: tgt (Mlut_03090, C5C8R3)
  7-aminomethyl-7-carbaguanine + guanosine(34) in tRNA = 7-aminomethyl-7-carbaguanosine(34) in tRNA + guanine [RHEA:24104]

Pathway: tRNA-queuosine biosynthesis (trna modification) in Micrococcus luteus NCTC 2665.
